Hydrogen sulfide biosynthesis in Salipiger mucosus DSM 16094

Class: Sulfur metabolism. Proteins placed by automatic annotation (unreviewed entries).

Sub-pathway: sulfite from sulfate
Step 1 of 3: sulfate adenylyltransferase (EC 2.7.7.4); adenylyl-sulfate kinase (EC 2.7.1.25). Genes: cysC (Salmuc_03200, S9Q2V4)
  sulfate + ATP + H(+) = adenosine 5'-phosphosulfate + diphosphate [RHEA:18133]
  adenosine 5'-phosphosulfate + ATP = 3'-phosphoadenylyl sulfate + ADP + H(+) [RHEA:24152]
